A KEGG organism pathway
Organism: Planococcus sp. Y42 (Prokaryotes > Bacteria > Bacilli > Planococcus)
Genes are placed on KEGG's reference pathway by orthology. The organism may not use every step.

Reactions:
- 4-Aminobutanoate <=> Succinate semialdehyde. 4-Aminobutanoate + 2-Oxoglutarate <=> Succinate semialdehyde + L-Glutamate (R01648, EC 2.6.1.19). Catalysed by 4-aminobutyrate aminotransferase / (S)-3-amino-2-methylpropionate transaminase / 5-aminovalerate transaminase: B0X71_04030.
- L-Glutamate <=> Ammonia + 2-Oxoglutarate. L-Glutamate + NAD+ + H2O <=> 2-Oxoglutarate + Ammonia + NADH + H+ (R00243, EC 1.4.1.2). Catalysed by glutamate dehydrogenase: B0X71_06235, B0X71_10475.
- L-Glutamate <=> Ammonia + 2-Oxoglutarate. L-Glutamate + NADP+ + H2O <=> 2-Oxoglutarate + Ammonia + NADPH + H+ (R00248, EC 1.4.1.13). Catalysed by glutamate synthase (NADPH) large chain: B0X71_08165; glutamate synthase (NADPH) small chain: B0X71_08170.
- L-Glutamine + 2-Oxoglutarate => L-Glutamate. 2 L-Glutamate + NADP+ <=> L-Glutamine + 2-Oxoglutarate + NADPH + H+ (R00114, EC 1.4.1.13). Catalysed by glutamate synthase (NADPH) large chain: B0X71_08165; glutamate synthase (NADPH) small chain: B0X71_08170.
- L-Glutamate => L-Glutamine. ATP + L-Glutamate + Ammonia <=> ADP + Orthophosphate + L-Glutamine (R00253, EC 6.3.1.2). Catalysed by glutamine synthetase: B0X71_18430, B0X71_11730.
- L-Glutamine => Ammonia + L-Glutamate. L-Glutamine + H2O <=> L-Glutamate + Ammonia (R00256, EC 3.5.1.2, 6.3.5.5). Catalysed by glutaminase: B0X71_10600, B0X71_18455; carbamoyl-phosphate synthase large subunit: B0X71_12260, B0X71_11005, B0X71_17300; carbamoyl-phosphate synthase small subunit: B0X71_12265, B0X71_17305; phosphoribosylformylglycinamidine synthase subunit PurQ / glutaminase: B0X71_04465.
- L-Glutamine => Carbamoyl phosphate. 2 ATP + L-Glutamine + HCO3- + H2O <=> 2 ADP + Orthophosphate + L-Glutamate + Carbamoyl phosphate (R00575, EC 6.3.5.5). Catalysed by carbamoyl-phosphate synthase large subunit: B0X71_12260, B0X71_11005, B0X71_17300; carbamoyl-phosphate synthase small subunit: B0X71_12265, B0X71_17305.
- 2-Oxoglutaramate => 2-Oxoglutarate. 2-Oxoglutaramate + H2O <=> 2-Oxoglutarate + Ammonia (R00269, EC 3.5.1.3). Catalysed by omega-amidase: B0X71_16035.
- L-Glutamine => D-Glucosamine 6-phosphate. L-Glutamine + D-Fructose 6-phosphate <=> L-Glutamate + D-Glucosamine 6-phosphate (R00768, EC 2.6.1.16). Catalysed by glutamine---fructose-6-phosphate transaminase (isomerizing): B0X71_00970.
- L-Glutamine => 5-Phosphoribosylamine. 5-Phosphoribosylamine + Diphosphate + L-Glutamate <=> L-Glutamine + 5-Phospho-alpha-D-ribose 1-diphosphate + H2O (R01072, EC 2.4.2.14). Catalysed by amidophosphoribosyltransferase: B0X71_04475.
- (S)-1-Pyrroline-5-carboxylate <=> L-Glutamate. (S)-1-Pyrroline-5-carboxylate + NAD+ + 2 H2O <=> L-Glutamate + NADH + H+ (R00707, EC 1.2.1.88). Catalysed by 1-pyrroline-5-carboxylate dehydrogenase: B0X71_06225.
- (S)-1-Pyrroline-5-carboxylate <=> L-Glutamate. (S)-1-Pyrroline-5-carboxylate + NADP+ + 2 H2O <=> L-Glutamate + NADPH + H+ (R00708, EC 1.2.1.88). Catalysed by 1-pyrroline-5-carboxylate dehydrogenase: B0X71_06225.
- Pyruvate => L-Alanine. L-Alanine + NAD+ + H2O <=> Pyruvate + Ammonia + NADH + H+ (R00396, EC 1.4.1.1). Catalysed by alanine dehydrogenase: B0X71_06695.
- 2-Oxosuccinamate => Oxaloacetate. 2-Oxosuccinamate + H2O <=> Oxaloacetate + Ammonia (R00348, EC 3.5.1.3). Catalysed by omega-amidase: B0X71_16035.
- L-Aspartate <=> Oxaloacetate. L-Aspartate + 2-Oxoglutarate <=> Oxaloacetate + L-Glutamate (R00355, EC 2.6.1.1). Catalysed by aspartate aminotransferase: B0X71_11310.
- L-Asparagine => L-Aspartate. L-Asparagine + H2O <=> L-Aspartate + Ammonia (R00485, EC 3.5.1.1). Catalysed by L-asparaginase: B0X71_11520.
- L-Aspartate <=> D-Aspartate (R00491, EC 5.1.1.13). Catalysed by aspartate racemase: B0X71_04645, B0X71_17925.
- L-Aspartate <=> L-Asparagine. ATP + L-Aspartate + L-Glutamine + H2O <=> AMP + Diphosphate + L-Asparagine + L-Glutamate (R00578, EC 6.3.5.4). Catalysed by asparagine synthase (glutamine-hydrolysing): B0X71_19230, B0X71_09130, B0X71_18595.
- L-Aspartate => N6-(1,2-Dicarboxyethyl)-AMP. GTP + IMP + L-Aspartate <=> GDP + Orthophosphate + N6-(1,2-Dicarboxyethyl)-AMP (R01135, EC 6.3.4.4). Catalysed by adenylosuccinate synthase: B0X71_18600.
- N6-(1,2-Dicarboxyethyl)-AMP => Fumarate. N6-(1,2-Dicarboxyethyl)-AMP <=> Fumarate + AMP (R01083, EC 4.3.2.2). Catalysed by adenylosuccinate lyase: B0X71_04450.
- L-Aspartate => N-Carbamoyl-L-aspartate. Carbamoyl phosphate + L-Aspartate <=> Orthophosphate + N-Carbamoyl-L-aspartate (R01397, EC 2.1.3.2). Catalysed by aspartate carbamoyltransferase catalytic subunit: B0X71_12275.
- L-Aspartate => N-(L-Arginino)succinate. ATP + L-Citrulline + L-Aspartate <=> AMP + Diphosphate + N-(L-Arginino)succinate (R01954, EC 6.3.4.5). Catalysed by argininosuccinate synthase: B0X71_08095.
- N-(L-Arginino)succinate => Fumarate. N-(L-Arginino)succinate <=> Fumarate + L-Arginine (R01086, EC 4.3.2.1). Catalysed by argininosuccinate lyase: B0X71_08100.

This pathway is Alanine, aspartate and glutamate metabolism - Planococcus sp. Y42.
KEGG pathway pmar00250
Class: Metabolism > Amino acid metabolism
